# Pla2r1
Organism: Rattus norvegicus

Ligands in cell-cell communication lists:
- Pla2g10 (Group 10 secretory phospholipase A2): listed by ConnectomeDB2025; inferred from the human pair; PMID 10922494, 11019817
- Pla2g1b (Phospholipase A2): listed by ConnectomeDB2025; inferred from the human pair; PMID 10922494